Organism: Populus trichocarpa
Source: MapMan bin assignment (PLAZA 5.0)

Component Pex2 (2):
- LOC7475082 (peroxisome biogenesis protein 2)
- LOC7483538 (peroxisome biogenesis protein 2)

Component Pex10 (1):
LOC7492301

MapMan bin: Protein translocation > peroxisome > importomer translocation system > receptor polyubiquitination system
Identifier: 23.4.1.4
Parent bin: Protein translocation > peroxisome > importomer translocation system
Child terms with annotated genes: Protein translocation > peroxisome > importomer translocation system > receptor polyubiquitination system > component Pex2 (2); Protein translocation > peroxisome > importomer translocation system > receptor polyubiquitination system > component Pex10 (1)
